# Photosynthesis > photophosphorylation > photosystem II > assembly > assembly factor (HCF106)

Organism: Setaria italica
Source: MapMan bin assignment (PLAZA 5.0)

Genes assigned to this bin (1):
- Seita.5G379700

Identifier: 1.1.1.3.4
Parent bin: Photosynthesis > photophosphorylation > photosystem II > assembly
